L-arginine biosynthesis in Tepidiforma thermophila

Class: Amino-acid biosynthesis. Proteins placed by automatic annotation (unreviewed entries).

Sub-pathway: N(2)-acetyl-L-ornithine from L-glutamate
Step 1 of 4: amino-acid N-acetyltransferase (EC 2.3.1.1); glutamate N-acetyltransferase (EC 2.3.1.35). Genes: argJ (A9A59_1927, A0A2A9HHW3)
  L-glutamate + acetyl-CoA = N-acetyl-L-glutamate + CoA + H(+) [RHEA:24292]
  N(2)-acetyl-L-ornithine + L-glutamate = N-acetyl-L-glutamate + L-ornithine [RHEA:15349]
Step 2 of 4: acetylglutamate kinase (EC 2.7.2.8). Genes: argB (A9A59_1926, A0A2A9HIM5)
  N-acetyl-L-glutamate + ATP = N-acetyl-L-glutamyl 5-phosphate + ADP [RHEA:14629]
Step 3 of 4: N-acetyl-gamma-glutamyl-phosphate reductase (EC 1.2.1.38). Genes: argC (A9A59_1928, A0A2A9HHR5)
  N-acetyl-L-glutamate 5-semialdehyde + phosphate + NADP(+) = N-acetyl-L-glutamyl 5-phosphate + NADPH + H(+) [RHEA:21588]
Step 4 of 4: acetylornithine transaminase (EC 2.6.1.11). Genes: argD (A9A59_1924, A0A2A9HF77)
  N(2)-acetyl-L-ornithine + 2-oxoglutarate = N-acetyl-L-glutamate 5-semialdehyde + L-glutamate [RHEA:18049]

Sub-pathway: carbamoyl phosphate from bicarbonate
Step 1 of 1: carbamoyl-phosphate synthase (glutamine-hydrolyzing) (EC 6.3.5.5). Genes: carA (A9A59_1597, A0A2A9HHA7)
  hydrogencarbonate + L-glutamine + 2 ATP + H2O = carbamoyl phosphate + L-glutamate + 2 ADP + phosphate + 2 H(+) [RHEA:18633]
  L-glutamine + H2O = L-glutamate + NH4(+) [RHEA:15889]
Step 1 of 1: carbamoyl-phosphate synthase (glutamine-hydrolyzing) (EC 6.3.5.5); carbamoyl-phosphate synthase (ammonia) (EC 6.3.4.16). Genes: carB (A9A59_1594, A0A2A9HGW6)
  hydrogencarbonate + L-glutamine + 2 ATP + H2O = carbamoyl phosphate + L-glutamate + 2 ADP + phosphate + 2 H(+) [RHEA:18633]
  hydrogencarbonate + NH4(+) + 2 ATP = carbamoyl phosphate + 2 ADP + phosphate + 2 H(+) [RHEA:18029]

Sub-pathway: L-arginine from L-ornithine and carbamoyl phosphate
Step 2 of 3: argininosuccinate synthase (EC 6.3.4.5). Genes: argG (A9A59_1922, A0A2A9HI50)
  L-citrulline + L-aspartate + ATP = 2-(N(omega)-L-arginino)succinate + AMP + diphosphate + H(+) [RHEA:10932]
Step 3 of 3: argininosuccinate lyase (EC 4.3.2.1). Genes: argH (A9A59_2330, A0A2A9HJ49)
  2-(N(omega)-L-arginino)succinate = fumarate + L-arginine [RHEA:24020]
